# Amino acid metabolism > biosynthesis > aspartate family > aspartate-derived amino acids > methionine > S-methylmethionine cycle > homocysteine S-methyltransferase

Organism: Eucalyptus grandis
Source: MapMan bin assignment (PLAZA 5.0)

Genes assigned to this bin (2):
- LOC104414768 (homocysteine S-methyltransferase 3)
- LOC104453798 (homocysteine S-methyltransferase 1)

Identifier: 4.1.2.2.6.3.1
Parent bin: Amino acid metabolism > biosynthesis > aspartate family > aspartate-derived amino acids > methionine > S-methylmethionine cycle
